# RNA degradation - Butyrivibrio fibrisolvens
KEGG pathway bfi03018
Organism: Butyrivibrio fibrisolvens (Prokaryotes > Bacteria > Clostridia > Butyrivibrio)
Projected from a reference pathway through KEGG orthologs, so not all of it need apply to this organism.
Class: Genetic Information Processing > Folding, sorting and degradation

The correct processing, quality control and turnover of cellular RNA molecules are critical to many aspects in the expression of genetic information. In eukaryotes, two major pathways of mRNA decay exist and both pathways are initiated by poly(A) shortening of the mRNA. In the 5' to 3' pathway, this is followed by decapping which then permits the 5' to 3' exonucleolytic degradation of transcripts. In the 3' to 5' pathway, the exosome, a large multisubunit complex, plays a key role. The exosome exists in archaeal cells, too. In bacteria, endoribonuclease E, a key enzyme involved in RNA decay and processing, organizes a protein complex called degradosome. RNase E or R interacts with the phosphate-dependent exoribonuclease polynucleotide phosphorylase, DEAD-box helicases, and additional factors in the RNA-degrading complex.

[Genes]
* CIY_19860: polyribonucleotide nucleotidyltransferase [K00962; EC 2.7.7.8]
* CIY_17400: RNAse R [K12573; EC 3.1.13.1]
* CIY_33090: transcription termination factor Rho [K03628]
* CIY_25040: 6-phosphofructokinase [K00850; EC 2.7.1.11]
* CIY_21500: chaperone protein DnaK [K04043]
* CIY_19920: chaperonin GroL [K04077; EC 5.6.1.7]
* CIY_20700: Polyphosphate kinase [K00937; EC 2.7.4.1]
